A KEGG organism pathway
Organism: Blautia liquoris (Prokaryotes > Bacteria > Clostridia > Blautia)
The steps and any description are KEGG's general ones. This genome's genes are matched to them by orthology.
Only part of this genome's gene assignments is listed here.

Genes:
secA (INP51_01440): preprotein translocase subunit SecA [K03070; EC 7.4.2.8]
secE (INP51_01320): preprotein translocase subunit SecE [K03073]
secG (INP51_07850): preprotein translocase subunit SecG [K03075]
secY (INP51_02055): preprotein translocase subunit SecY [K03076]
ffh (INP51_05845): signal recognition particle subunit SRP54 [K03106; EC 3.6.5.4]
ftsY (INP51_05835): fused signal recognition particle receptor [K03110]
yajC (INP51_09780): preprotein translocase subunit YajC [K03210]
INP51_16030: YidC/Oxa1 family membrane protein insertase [K03217]

Name of this pathway: Bacterial secretion system - Blautia liquoris
KEGG pathway bliq03070
Class: Environmental Information Processing > Membrane transport

Gram-negative bacteria secrete a wide range of proteins whose functions include biogenesis of organelles, such as pilli and flagella, nutrient acquisition, virulence, and efflux of drugs and other toxins. Six distinct secretion systems have been shown to mediate protein export through the inner and outer membranes of Gram-negative bacteria. These pathways are highly conserved throughout the Gram-negative bacterial species. In Gram-positive bacteria, secreted proteins are commonly translocated across the single membrane by the Sec pathway or the two-arginine (Tat) pathway.
